A KEGG organism pathway
Organism: Paenibacillus urinalis (Prokaryotes > Bacteria > Bacilli > Paenibacillus)
The steps and any description are KEGG's general ones. This genome's genes are matched to them by orthology.

## Genes
- PUW25_00050: 16S ribosomal RNA [K01977]
- PUW25_00380: 16S ribosomal RNA [K01977]
- PUW25_00635: 16S ribosomal RNA [K01977]
- PUW25_01190: 16S ribosomal RNA [K01977]
- PUW25_03145: 16S ribosomal RNA [K01977]
- PUW25_20055: 16S ribosomal RNA [K01977]
- PUW25_21295: 16S ribosomal RNA [K01977]
- PUW25_22010: 16S ribosomal RNA [K01977]
- PUW25_22420: 16S ribosomal RNA [K01977]
- PUW25_00055: 23S ribosomal RNA [K01980]
- PUW25_00385: 23S ribosomal RNA [K01980]
- PUW25_00655: 23S ribosomal RNA [K01980]
- PUW25_01195: 23S ribosomal RNA [K01980]
- PUW25_03150: 23S ribosomal RNA [K01980]
- PUW25_20050: 23S ribosomal RNA [K01980]
- PUW25_21290: 23S ribosomal RNA [K01980]
- PUW25_21990: 23S ribosomal RNA [K01980]
- PUW25_22410: 23S ribosomal RNA [K01980]
- rrf (PUW25_00060): 5S ribosomal RNA [K01985]
- rrf (PUW25_00390): 5S ribosomal RNA [K01985]
- rrf (PUW25_00640): 5S ribosomal RNA [K01985]
- rrf (PUW25_01200): 5S ribosomal RNA [K01985]
- rrf (PUW25_03155): 5S ribosomal RNA [K01985]
- rrf (PUW25_20045): 5S ribosomal RNA [K01985]
- rrf (PUW25_21985): 5S ribosomal RNA [K01985]
- rrf (PUW25_22005): 5S ribosomal RNA [K01985]
- rrf (PUW25_22405): 5S ribosomal RNA [K01985]
- rpsA (PUW25_16985): 30S ribosomal protein S1 [K02945]
- PUW25_26585: 30S ribosomal protein S1 [K02945]
- rpsB (PUW25_09705): 30S ribosomal protein S2 [K02967]
- rpsC (PUW25_22195): 30S ribosomal protein S3 [K02982]
- rpsD (PUW25_18100): 30S ribosomal protein S4 [K02986]
- rpsE (PUW25_22140): 30S ribosomal protein S5 [K02988]
- rpsF (PUW25_25150): 30S ribosomal protein S6 [K02990]
- rpsG (PUW25_22245): 30S ribosomal protein S7 [K02992]
- rpsH (PUW25_22155): 30S ribosomal protein S8 [K02994]
- rpsI (PUW25_22065): 30S ribosomal protein S9 [K02996]
- rpsJ (PUW25_22230): 30S ribosomal protein S10 [K02946]
- rpsK (PUW25_22090): 30S ribosomal protein S11 [K02948]
- rpsL (PUW25_22250): 30S ribosomal protein S12 [K02950]
- rpsM (PUW25_22095): 30S ribosomal protein S13 [K02952]
- rpsN (PUW25_14285): 30S ribosomal protein S14 [K02954]
- PUW25_22160: type Z 30S ribosomal protein S14 [K02954]
- rpsO (PUW25_09800): 30S ribosomal protein S15 [K02956]
- rpsP (PUW25_09405): 30S ribosomal protein S16 [K02959]
- rpsQ (PUW25_22180): 30S ribosomal protein S17 [K02961]
- rpsR (PUW25_25140): 30S ribosomal protein S18 [K02963]
- rpsS (PUW25_22205): 30S ribosomal protein S19 [K02965]
- rpsT (PUW25_18925): 30S ribosomal protein S20 [K02968]
- rpsU (PUW25_18795): 30S ribosomal protein S21 [K02970]
- rplA (PUW25_22285): 50S ribosomal protein L1 [K02863]
- rplB (PUW25_22210): 50S ribosomal protein L2 [K02886]
- rplC (PUW25_22225): 50S ribosomal protein L3 [K02906]
- rplD (PUW25_22220): 50S ribosomal protein L4 [K02926]
- rplE (PUW25_22165): 50S ribosomal protein L5 [K02931]
- rplF (PUW25_22150): 50S ribosomal protein L6 [K02933]
- PUW25_22255: ribosomal L7Ae/L30e/S12e/Gadd45 family protein [K07590]
- rplI (PUW25_25070): 50S ribosomal protein L9 [K02939]
- rplJ (PUW25_22280): 50S ribosomal protein L10 [K02864]
- rplK (PUW25_22290): 50S ribosomal protein L11 [K02867]
- rplL (PUW25_22275): 50S ribosomal protein L7/L12 [K02935]
- rplM (PUW25_22070): 50S ribosomal protein L13 [K02871]
- rplN (PUW25_22175): 50S ribosomal protein L14 [K02874]
- rplO (PUW25_22130): 50S ribosomal protein L15 [K02876]
- rplP (PUW25_22190): 50S ribosomal protein L16 [K02878]
- rplQ (PUW25_22080): 50S ribosomal protein L17 [K02879]
- rplR (PUW25_22145): 50S ribosomal protein L18 [K02881]
- rplS (PUW25_09425): 50S ribosomal protein L19 [K02884]
- rplT (PUW25_07445): 50S ribosomal protein L20 [K02887]
- rplU (PUW25_20110): 50S ribosomal protein L21 [K02888]
- rplV (PUW25_22200): 50S ribosomal protein L22 [K02890]
- rplW (PUW25_22215): 50S ribosomal protein L23 [K02892]
- rplX (PUW25_22170): 50S ribosomal protein L24 [K02895]
- PUW25_19525: 50S ribosomal protein L25 [K02897]
- rpmA (PUW25_20100): 50S ribosomal protein L27 [K02899]
- rpmB (PUW25_17895): 50S ribosomal protein L28 [K02902]
- rpmC (PUW25_22185): 50S ribosomal protein L29 [K02904]
- rpmD (PUW25_22135): 50S ribosomal protein L30 [K02907]
- rpmE (PUW25_00600): 50S ribosomal protein L31 [K02909]
- PUW25_14295: type B 50S ribosomal protein L31 [K02909]
- rpmF (PUW25_09305): 50S ribosomal protein L32 [K02911]
- rpmG (PUW25_14290): 50S ribosomal protein L33 [K02913]
- rpmG (PUW25_22305): 50S ribosomal protein L33 [K02913]
- rpmH (PUW25_25240): 50S ribosomal protein L34 [K02914]
- rpmI (PUW25_07440): 50S ribosomal protein L35 [K02916]
- rpmJ (PUW25_22100): 50S ribosomal protein L36 [K02919]

The pathway described above: Ribosome - Paenibacillus urinalis
KEGG pathway pui03010
Class: Genetic Information Processing > Translation
